O-Antigen nucleotide sugar biosynthesis - Pseudomonas monsensis
KEGG pathway pmoe00541
Organism: Pseudomonas monsensis (Prokaryotes > Bacteria > other Gammaproteobacteria > Pseudomonas)
Genes are placed on KEGG's reference pathway by orthology. The organism may not use every step.
Class: Metabolism > Glycan biosynthesis and metabolism

[Und-P-alpha-L-Ara4N biosynthesis, UDP-Glc => UDP-L-Ara4FN => Und-P-alpha-L-Ara4N (module M00761, complete in this genome)]
(1) UDP-glucose => UDP-glucuronate. UDP-glucose + H2O + 2 NAD+ <=> UDP-glucuronate + 2 NADH + 2 H+ (R00286, EC 1.1.1.22). Catalysed by UDPglucose 6-dehydrogenase: HV782_011445, HV782_015500.
(2) UDP-glucuronate => UDP-L-Ara4O. UDP-glucuronate + NAD+ <=> UDP-L-Ara4O + CO2 + NADH + H+ (R07658, EC 1.1.1.305). Catalysed by UDP-4-amino-4-deoxy-L-arabinose formyltransferase / UDP-glucuronic acid dehydrogenase (UDP-4-keto-hexauronic acid decarboxylating): arnA (HV782_015475).
(3) UDP-L-Ara4O => UDP-L-Ara4N. UDP-L-Ara4O + L-Glutamate <=> UDP-L-Ara4N + 2-Oxoglutarate (R07659, EC 2.6.1.87). Catalysed by UDP-4-amino-4-deoxy-L-arabinose-oxoglutarate aminotransferase: arnB (HV782_015465).
(4) UDP-L-Ara4N => UDP-L-Ara4FN. 10-Formyltetrahydrofolate + UDP-L-Ara4N <=> Tetrahydrofolate + UDP-L-Ara4FN (R07660, EC 2.1.2.13). Catalysed by UDP-4-amino-4-deoxy-L-arabinose formyltransferase / UDP-glucuronic acid dehydrogenase (UDP-4-keto-hexauronic acid decarboxylating): arnA.
(5) UDP-L-Ara4FN => Undecaprenyl phosphate alpha-L-Ara4FN. UDP-L-Ara4FN + di-trans,poly-cis-Undecaprenyl phosphate <=> Undecaprenyl phosphate alpha-L-Ara4FN + UDP (R07661, EC 2.4.2.53). Catalysed by undecaprenyl-phosphate 4-deoxy-4-formamido-L-arabinose transferase: arnC (HV782_015470).
(6) Undecaprenyl phosphate alpha-L-Ara4FN => Undecaprenyl phosphate alpha-L-Ara4N. Undecaprenyl phosphate alpha-L-Ara4FN + H2O <=> Undecaprenyl phosphate alpha-L-Ara4N + Formate (R07662, EC 3.5.1.-). Catalysed by undecaprenyl phosphate-alpha-L-ara4FN deformylase: HV782_015480.

[CMP-KDO biosynthesis, ribulose-5P => CMP-KDO (module M00063, complete in this genome)]
(1) D-Ribulose 5-phosphate <=> D-Arabinose 5-phosphate. D-Arabinose 5-phosphate <=> D-Ribulose 5-phosphate (R01530, EC 5.3.1.13). Catalysed by arabinose-5-phosphate isomerase: HV782_005365.
(2) D-Arabinose 5-phosphate => 3-Deoxy-D-manno-octulosonate 8-phosphate. 3-Deoxy-D-manno-octulosonate 8-phosphate + Orthophosphate <=> Phosphoenolpyruvate + D-Arabinose 5-phosphate + H2O (R03254, EC 2.5.1.55). Catalysed by 2-dehydro-3-deoxyphosphooctonate aldolase (KDO 8-P synthase): kdsA (HV782_006670).
(3) 3-Deoxy-D-manno-octulosonate 8-phosphate => 3-Deoxy-D-manno-octulosonate. 3-Deoxy-D-manno-octulosonate 8-phosphate + H2O <=> 3-Deoxy-D-manno-octulosonate + Orthophosphate (R03350, EC 3.1.3.45). Catalysed by 3-deoxy-D-manno-octulosonate 8-phosphate phosphatase (KDO 8-P phosphatase): HV782_005360.
(4) 3-Deoxy-D-manno-octulosonate => CMP-3-deoxy-D-manno-octulosonate. CTP + 3-Deoxy-D-manno-octulosonate <=> Diphosphate + CMP-3-deoxy-D-manno-octulosonate (R03351, EC 2.7.7.38). Catalysed by 3-deoxy-manno-octulosonate cytidylyltransferase (CMP-KDO synthetase): kdsB (HV782_021280).

[dTDP-L-Rha biosynthesis, Glc-1P => dTDP-L-Rha (module M00793, complete in this genome)]
(1) D-Glucose 1-phosphate => dTDP-glucose. dTTP + D-Glucose 1-phosphate <=> Diphosphate + dTDP-glucose (R02328, EC 2.7.7.24). Catalysed by glucose-1-phosphate thymidylyltransferase: rfbA (HV782_020765).
(2) dTDP-glucose => dTDP-4-oxo-6-deoxy-D-glucose. dTDP-glucose <=> dTDP-4-oxo-6-deoxy-D-glucose + H2O (R06513, EC 4.2.1.46). Catalysed by dTDP-glucose 4,6-dehydratase: rfbB (HV782_020775).
(3) dTDP-4-oxo-6-deoxy-D-glucose <=> dTDP-4-dehydro-beta-L-rhamnose (R06514, EC 5.1.3.13). Catalysed by dTDP-4-dehydrorhamnose 3,5-epimerase: rfbC (HV782_002460), HV782_008580.
(4) dTDP-4-dehydro-beta-L-rhamnose => dTDP-L-rhamnose. dTDP-L-rhamnose + NADP+ <=> dTDP-4-dehydro-beta-L-rhamnose + NADPH + H+ (R02777, EC 1.1.1.133). Catalysed by dTDP-4-dehydrorhamnose reductase: rfbD (HV782_020770), HV782_025960.

[GDP-D-Rha4N biosynthesis, Fru-6P => GDP-D-Rha4N (module M01006, complete in this genome)]
(1) D-Fructose 6-phosphate => D-Mannose 6-phosphate. D-Mannose 6-phosphate <=> D-Fructose 6-phosphate (R00772, EC 5.3.1.8). Catalysed by mannose-1-phosphate guanylyltransferase / mannose-6-phosphate isomerase: HV782_005795, HV782_020760.
(2) D-Mannose 6-phosphate <=> D-Mannose 1-phosphate (R01818, EC 5.4.2.8). Catalysed by phosphomannomutase / phosphoglucomutase: HV782_000140, HV782_020755.
(3) D-Mannose 1-phosphate <=> GDP-mannose. GTP + D-Mannose 1-phosphate <=> Diphosphate + GDP-mannose (R00885, EC 2.7.7.13). Catalysed by mannose-1-phosphate guanylyltransferase / mannose-6-phosphate isomerase: HV782_005795, HV782_020760.
(4) GDP-mannose => GDP-4-dehydro-6-deoxy-D-mannose. GDP-mannose <=> GDP-4-dehydro-6-deoxy-D-mannose + H2O (R00888, EC 4.2.1.47). Catalysed by GDPmannose 4,6-dehydratase: gmd (HV782_020700).
(5) GDP-4-dehydro-6-deoxy-D-mannose => GDP-4-amino-4,6-dideoxy-alpha-D-mannose. GDP-4-amino-4,6-dideoxy-alpha-D-mannose + 2-Oxoglutarate <=> GDP-4-dehydro-6-deoxy-D-mannose + L-Glutamate (R10460, EC 2.6.1.102). Catalysed by perosamine synthetase: HV782_020725.

[UDP-QuiNAc biosynthesis, UDP-GlcNAc => UDP-QuiNAc (module M01009, complete in this genome)]
(1) UDP-N-acetyl-alpha-D-glucosamine => UDP-2-acetamido-4-dehydro-2,6-dideoxyglucose. UDP-N-acetyl-alpha-D-glucosamine <=> UDP-2-acetamido-4-dehydro-2,6-dideoxyglucose + H2O (R10266, EC 4.2.1.135). Catalysed by UDP-N-acetylglucosamine 4,6-dehydratase: HV782_020640.
(2) UDP-2-acetamido-4-dehydro-2,6-dideoxyglucose => UDP-2-acetamido-2,6-dideoxy-alpha-D-glucose. UDP-2-acetamido-4-dehydro-2,6-dideoxyglucose + NADPH + H+ <=> UDP-2-acetamido-2,6-dideoxy-alpha-D-glucose + NADP+ (R12556, EC 1.1.1.426). Catalysed by UDP-N-acetyl-alpha-D-quinovosamine dehydrogenase: HV782_020650. Alternatively: UDP-2-acetamido-4-dehydro-2,6-dideoxyglucose + NADH + H+ <=> UDP-2-acetamido-2,6-dideoxy-alpha-D-glucose + NAD+ (R12760, EC 1.1.1.426). Catalysed by UDP-N-acetyl-alpha-D-quinovosamine dehydrogenase: HV782_020650.

[GDP-6-deoxy-Tal biosynthesis, GDP-Man => GDP-6-deoxy-Tal (module M01019, complete in this genome)]
(1) GDP-mannose => GDP-4-dehydro-6-deoxy-D-mannose. Reaction R00888 (gmd), as in step 4 of module M01006.
(2) GDP-4-dehydro-6-deoxy-D-mannose => GDP-6-deoxy-D-talose. GDP-6-deoxy-D-talose + NAD+ <=> GDP-4-dehydro-6-deoxy-D-mannose + NADH + H+ (R03396, EC 1.1.1.135). Catalysed by GDP-6-deoxy-D-talose 4-dehydrogenase: HV782_020695. Alternatively: GDP-6-deoxy-D-talose + NADP+ <=> GDP-4-dehydro-6-deoxy-D-mannose + NADPH + H+ (R03398, EC 1.1.1.135). Catalysed by GDP-6-deoxy-D-talose 4-dehydrogenase: HV782_020695.

[ADP-LDmanHep biosynthesis, sedoheptulose-7P => ADP-LDmanHep (module M00064, partly present)]
(1) Sedoheptulose 7-phosphate <=> D-glycero-beta-D-manno-Heptose 7-phosphate (R05645, EC 5.3.1.28). Catalysed by D-sedoheptulose 7-phosphate isomerase: HV782_024115.
(2) D-glycero-beta-D-manno-Heptose 7-phosphate => D-glycero-beta-D-manno-Heptose 1,7-bisphosphate. ATP + D-glycero-beta-D-manno-Heptose 7-phosphate <=> ADP + D-glycero-beta-D-manno-Heptose 1,7-bisphosphate (R05646, EC 2.7.1.167). Catalysed by D-beta-D-heptose 7-phosphate kinase / D-beta-D-heptose 1-phosphate adenosyltransferase: hldE (HV782_003335).
(3) D-glycero-beta-D-manno-Heptose 1,7-bisphosphate => D-glycero-beta-D-manno-Heptose 1-phosphate. D-glycero-beta-D-manno-Heptose 1,7-bisphosphate + H2O <=> D-glycero-beta-D-manno-Heptose 1-phosphate + Orthophosphate (R05647, EC 3.1.3.82). Catalysed by D-glycero-D-manno-heptose 1,7-bisphosphate phosphatase: gmhB (HV782_001065).
(4) D-glycero-beta-D-manno-Heptose 1-phosphate => ADP-D-glycero-beta-D-manno-heptose. ATP + D-glycero-beta-D-manno-Heptose 1-phosphate <=> Diphosphate + ADP-D-glycero-beta-D-manno-heptose (R05644, EC 2.7.7.70). Catalysed by D-beta-D-heptose 7-phosphate kinase / D-beta-D-heptose 1-phosphate adenosyltransferase: hldE.
(5) ADP-D-glycero-beta-D-manno-heptose => ADP-L-glycero-beta-D-manno-heptose. Reaction R05176. No gene is listed for this step.

[CDP-Abe biosynthesis, Glc-1P => CDP-Abe (module M01030, partly present)]
(1) D-Glucose 1-phosphate <=> CDP-glucose. CTP + D-Glucose 1-phosphate <=> Diphosphate + CDP-glucose (R00956, EC 2.7.7.33). Catalysed by glucose-1-phosphate cytidylyltransferase: rfbF (HV782_008570).
(2) CDP-glucose => CDP-4-dehydro-6-deoxy-D-glucose. CDP-glucose <=> CDP-4-dehydro-6-deoxy-D-glucose + H2O (R02426, EC 4.2.1.45). Catalysed by CDP-glucose 4,6-dehydratase: rfbG (HV782_008575).
(3) CDP-4-dehydro-6-deoxy-D-glucose => CDP-4-dehydro-3,6-dideoxy-D-glucose. CDP-4-dehydro-3,6-dideoxy-D-glucose + NAD+ + H2O <=> CDP-4-dehydro-6-deoxy-D-glucose + NADH + H+ (R03391, EC 1.17.1.1). Catalysed by CDP-4-dehydro-6-deoxyglucose reductase, E3: HV782_028065. Alternatively: CDP-4-dehydro-3,6-dideoxy-D-glucose + NADP+ + H2O <=> CDP-4-dehydro-6-deoxy-D-glucose + NADPH + H+ (R03392, EC 1.17.1.1). Catalysed by CDP-4-dehydro-6-deoxyglucose reductase, E3: HV782_028065.
(4) CDP-4-dehydro-3,6-dideoxy-D-glucose => CDP-abequose. Reaction R08711. No gene is listed for this step.

[GDP-DDmanHep biosynthesis, sedoheptulose-7P => GDP-DDmanHep (module M01028, partly present)]
(1) Sedoheptulose 7-phosphate <=> D-glycero-alpha-D-manno-Heptose 7-phosphate (R09769, EC 5.3.1.28). Catalysed by D-sedoheptulose 7-phosphate isomerase: HV782_024115.
(2) D-glycero-alpha-D-manno-Heptose 7-phosphate => D-glycero-alpha-D-manno-Heptose 1,7-bisphosphate. Reaction R09770. No gene is listed for this step.
(3) D-glycero-alpha-D-manno-Heptose 1,7-bisphosphate => D-glycero-alpha-D-manno-Heptose 1-phosphate. D-glycero-alpha-D-manno-Heptose 1,7-bisphosphate + H2O <=> D-glycero-alpha-D-manno-Heptose 1-phosphate + Orthophosphate (R09771, EC 3.1.3.83). Catalysed by D-glycero-D-manno-heptose 1,7-bisphosphate phosphatase: gmhB.
(4) D-glycero-alpha-D-manno-Heptose 1-phosphate => GDP-D-glycero-alpha-D-manno-heptose. Reaction R09772. No gene is listed for this step.

[Further reactions]
- UDP-N-acetyl-alpha-D-glucosamine => UDP-2-acetamido-2,6-dideoxy-beta-L-arabino-hexos-4-ulose. UDP-N-acetyl-alpha-D-glucosamine <=> UDP-2-acetamido-2,6-dideoxy-beta-L-arabino-hexos-4-ulose + H2O (R09697, EC 4.2.1.115). Catalysed by UDP-N-acetylglucosamine 4,6-dehydratase: pseB (HV782_008610).
- Pseudaminic acid => CMP-pseudaminic acid. Pseudaminic acid + CTP <=> CMP-pseudaminic acid + Diphosphate (R09843, EC 2.7.7.81). Catalysed by pseudaminic acid cytidylyltransferase: pseF (HV782_008625).
- D-Glucose 1-phosphate <=> UDP-glucose. UTP + D-Glucose 1-phosphate <=> Diphosphate + UDP-glucose (R00289, EC 2.7.7.9). Catalysed by UTP--glucose-1-phosphate uridylyltransferase: galU (HV782_014185), galU (HV782_019610).
- N-Acetyl-alpha-D-glucosamine 1-phosphate => UDP-N-acetyl-alpha-D-glucosamine. UTP + N-Acetyl-alpha-D-glucosamine 1-phosphate <=> Diphosphate + UDP-N-acetyl-alpha-D-glucosamine (R00416, EC 2.7.7.23). Catalysed by bifunctional UDP-N-acetylglucosamine pyrophosphorylase / glucosamine-1-phosphate N-acetyltransferase: glmU (HV782_000930).

[Modules complete in this genome]
- CMP-KDO biosynthesis, ribulose-5P => CMP-KDO (M00063)
- Und-P-alpha-L-Ara4N biosynthesis, UDP-Glc => UDP-L-Ara4FN => Und-P-alpha-L-Ara4N (M00761)
- dTDP-L-Rha biosynthesis, Glc-1P => dTDP-L-Rha (M00793)
- GDP-D-Rha4N biosynthesis, Fru-6P => GDP-D-Rha4N (M01006)
- UDP-QuiNAc biosynthesis, UDP-GlcNAc => UDP-QuiNAc (M01009)
- GDP-6-deoxy-Tal biosynthesis, GDP-Man => GDP-6-deoxy-Tal (M01019)
